A KEGG organism pathway
Organism: Mycobacterium kiyosense (Prokaryotes > Bacteria > Actinomycetota > Mycobacterium)
Projected from a reference pathway through KEGG orthologs, so not all of it need apply to this organism.
Only part of this genome's gene assignments is listed here.

Reactions
  Succinate + Quinone => Fumarate + Hydroquinone. Quinone + Succinate <=> Hydroquinone + Fumarate (R02164, EC 1.3.5.1). Catalysed by succinate dehydrogenase flavoprotein subunit: IWGMT90018_05290, sdhA (IWGMT90018_12480); succinate dehydrogenase iron-sulfur subunit: IWGMT90018_05270, sdhB (IWGMT90018_12470); succinate dehydrogenase cytochrome b subunit: sdhC (IWGMT90018_12500); succinate dehydrogenase membrane anchor subunit: sdhD (IWGMT90018_12490).
  Ubiquinone + NADH + H+ => Ubiquinol + NAD+. Ubiquinone + NADH + H+ + 4 H+ <=> Ubiquinol + NAD+ + 4 H+ (R11945, EC 7.1.1.2). Catalysed by NADH-quinone oxidoreductase subunit A: nuoA (IWGMT90018_15180); NADH-quinone oxidoreductase subunit B: nuoB (IWGMT90018_15170); NADH-quinone oxidoreductase subunit C: nuoC (IWGMT90018_15160); NADH-quinone oxidoreductase subunit D: nuoD (IWGMT90018_15150); NADH-quinone oxidoreductase subunit E: nuoE (IWGMT90018_15140); NADH-quinone oxidoreductase subunit F: nuoF (IWGMT90018_15130); NADH-quinone oxidoreductase subunit G: nuoG (IWGMT90018_15120); NADH-quinone oxidoreductase subunit H: nuoH (IWGMT90018_15110); NADH-quinone oxidoreductase subunit I: nuoI (IWGMT90018_15100); NADH-quinone oxidoreductase subunit J: nuoJ (IWGMT90018_15090); NADH-quinone oxidoreductase subunit K: nuoK (IWGMT90018_15080); NADH-quinone oxidoreductase subunit L: nuoL (IWGMT90018_15070); NADH-quinone oxidoreductase subunit M: IWGMT90018_15060; NADH-quinone oxidoreductase subunit N: nuoN (IWGMT90018_15040).

Other genes on the map
  cydA (IWGMT90018_33240): cytochrome ubiquinol oxidase subunit I [K00425; EC 7.1.1.7]
  cydB (IWGMT90018_33250): cytochrome c oxidase assembly protein [K00426; EC 7.1.1.7]
  ppk (IWGMT90018_18710): polyphosphate kinase [K00937; EC 2.7.4.1]
  ppa (IWGMT90018_58200): inorganic pyrophosphatase [K01507; EC 3.6.1.1]
  IWGMT90018_11890: plasma-membrane proton-efflux P-type ATPase [K01535; EC 7.1.2.1]
  atpB (IWGMT90018_42730): F-type H+-transporting ATPase subunit a [K02108]
  atpA (IWGMT90018_42690): ATP synthase subunit alpha [K02111; EC 7.1.2.2, 7.2.2.1]
  atpD (IWGMT90018_42670): ATP synthase subunit beta [K02112; EC 7.1.2.2, 7.2.2.1]
  atpFH (IWGMT90018_42700): F-type H+-transporting ATPase subunit delta [K02113]
  atpC (IWGMT90018_42660): F-type H+-transporting ATPase subunit epsilon [K02114]
  atpG (IWGMT90018_42680): F-type H+-transporting ATPase subunit gamma [K02115]
  ctaB (IWGMT90018_35240): protoheme IX farnesyltransferase [K02257; EC 2.5.1.141]
  ctaD (IWGMT90018_17700): putative cytochrome c oxidase subunit 1 [K02274; EC 7.1.1.9]
  ctaC (IWGMT90018_24860): cytochrome c oxidase subunit 2 [K02275; EC 7.1.1.9]
  IWGMT90018_24940: hypothetical protein [K02276; EC 7.1.1.9]
  ndhA (IWGMT90018_06910): NADH dehydrogenase NdhA [K03885; EC 1.6.5.9]
  ndh (IWGMT90018_30040): NADH dehydrogenase [K03885; EC 1.6.5.9]
  IWGMT90018_51770: dehydrogenase [K03885; EC 1.6.5.9]
  qcrC (IWGMT90018_24930): cytochrome bc1 complex cytochrome c subunit [K03889; EC 7.1.1.8]
  IWGMT90018_24920: hypothetical protein [K03890; EC 7.1.1.8]
  qcrB (IWGMT90018_24910): cytochrome bc1 complex cytochrome b subunit [K03891; EC 7.1.1.8]
  IWGMT90018_41100: hypothetical protein [K03891; EC 7.1.1.8]
  ppk2 (IWGMT90018_13580): polyphosphate kinase [K22468; EC 2.7.4.34]
  ctaF (IWGMT90018_24870): putative cytochrome c oxidase polypeptide 4 [K27109; EC 7.1.1.9]

This pathway is Oxidative phosphorylation - Mycobacterium kiyosense.
KEGG pathway mky00190
Class: Metabolism > Energy metabolism

Modules complete in this genome
  NADH:quinone oxidoreductase, prokaryotes (M00144)
  Succinate dehydrogenase, prokaryotes (M00149)
  Cytochrome bc1 complex respiratory unit (M00151)
  Cytochrome c oxidase, prokaryotes (M00155)
  F-type ATPase, prokaryotes and chloroplasts (M00157)
